Organism: Aquilegia coerulea. Proteins placed by automatic annotation (unreviewed entries).

Member: phosphoenolpyruvate carboxykinase (ATP) (EC 4.1.1.49). Genes: AQUCO_04500064v1 (A0A2G5CLS1), AQUCO_02600337v1 (A0A2G5D8G8)
  oxaloacetate + ATP = phosphoenolpyruvate + ADP + CO2 [RHEA:18617]

Pathway: gluconeogenesis (carbohydrate biosynthesis) in Aquilegia coerulea.
